Organism: Quercus lobata

Inferred computationally, by protein orthology, from the curated rice pathway; names of forms and residue numbers follow that pathway's proteins.

Steps:

1. Homoserine O-acetyltransferase
Equation: homoserine + Ac-CoA => O-acetyl-L-homoserine + CoA-SH
Compartment: cytosol
Catalyst: homoserine O-acetyltransferase, homoserine O-acetyltransferase activity (EC 2.3.1.31)
Where:
  homoserine = L-homoserine
  Ac-CoA = acetyl-CoA(4-)
  CoA-SH = coenzyme A(4-)
  homoserine O-acetyltransferase = any of Homologues of hydrolase (LOC_OS02G47780.1), Homologues of hydrolase (LOC_OS01G44960.1)
  Homologues of hydrolase (LOC_OS02G47780.1) = any of QL08p012447, LOC115994166, LOC115995129, QL08p012388, LOC115957953, LOC115956404, LOC115994167
  Homologues of hydrolase (LOC_OS01G44960.1) = any of QL08p012447, QL08p012388, LOC115994166, LOC115995129, QL08p012359, LOC115957953, LOC115956404, LOC115994167

Participating genes (8): LOC115956404, LOC115957953, LOC115994166, LOC115994167, LOC115995129, QL08p012359, QL08p012388, QL08p012447

Name of the pathway: Homocysteine biosynthesis
Plant Reactome R-QLO-1119450; GO: obsolete homocysteine biosynthetic process (GO:0071268)

Parent pathway: Amino acid biosynthesis